Biosynthesis of unsaturated fatty acids in Brettanomyces bruxellensis
Subsystem of Dekkera_bruxellensis (Yeast-Species-GEMs, originalModels), a genome-scale metabolic model of Brettanomyces bruxellensis. It holds 70 reactions and 9 genes.

1. acetyl-CoA C-acyltransferase (palmitoyl-CoA) (r_0100), EC 2.3.1.16
   3-oxooctadecanoyl-CoA + CoA -> acetyl-CoA + palmitoyl-CoA  (peroxisome)
   Genes: POT1 [A0A3F2Y7V7_DEKBR]

2. acyl-CoA oxidase (hexadecanoyl-CoA) (r_0123), EC 1.3.3.6
   oxygen + palmitoyl-CoA -> hexadec-2-enoyl-CoA + hydrogen peroxide  (peroxisome)
   Genes: POX1 [A0A3F2XZM1_DEKBR]

3. peroxisomal acyl-CoA thioesterase (r_0847), EC 3.1.2.2
   H2O + palmitoyl-CoA -> CoA + H+ + palmitate  (peroxisome)
   Genes: TES1 [A0A3F2Y3J1_DEKBR]

4. acetyl-CoA C-acyltransferase (tetracosanoyl-CoA) (r_0101), EC 2.3.1.16
   3-oxohexacosanoyl-CoA + CoA -> acetyl-CoA + tetracosanoyl-CoA  (peroxisome)
   Genes: POT1 [A0A3F2Y7V7_DEKBR]

5. acyl-CoA oxidase (tetracosanoyl-CoA) (r_2241), EC 1.3.3.6
   oxygen + tetracosanoyl-CoA -> hydrogen peroxide + trans-tetracos-2-enoyl-CoA  (peroxisome)
   Genes: POX1 [A0A3F2XZM1_DEKBR]

6. acetyl-CoA C-acyltransferase (myristoyl-CoA) (r_0102), EC 2.3.1.16
   3-oxopalmitoyl-CoA + CoA -> acetyl-CoA + myristoyl-CoA  (peroxisome)
   Genes: POT1 [A0A3F2Y7V7_DEKBR]

7. acyl-CoA oxidase (tetradecanoyl-CoA) (r_0125), EC 1.3.3.6
   myristoyl-CoA + oxygen -> hydrogen peroxide + trans-tetradec-2-enoyl-CoA  (peroxisome)
   Genes: POX1 [A0A3F2XZM1_DEKBR]

8. peroxisomal acyl-CoA thioesterase (r_0848), EC 3.1.2.2
   H2O + myristoyl-CoA -> CoA + H+ + myristate  (peroxisome)
   Genes: TES1 [A0A3F2Y3J1_DEKBR]

9. acetyl-CoA C-acyltransferase (lauroyl-CoA) (r_0105), EC 2.3.1.16
   3-oxotetradecanoyl-CoA + CoA -> acetyl-CoA + lauroyl-CoA  (peroxisome)
   Genes: POT1 [A0A3F2Y7V7_DEKBR]

10. acyl-CoA oxidase (dodecanoyl-CoA) (r_0121), EC 1.3.3.6
   lauroyl-CoA + oxygen -> hydrogen peroxide + trans-dodec-2-enoyl-CoA  (peroxisome)
   Genes: POX1 [A0A3F2XZM1_DEKBR]

11. peroxisomal acyl-CoA thioesterase (r_0845), EC 3.1.2.2
   H2O + lauroyl-CoA -> CoA + H+ + laurate  (peroxisome)
   Genes: TES1 [A0A3F2Y3J1_DEKBR]

12. acetyl-CoA C-acyltransferase (octanoyl-CoA) (r_0106), EC 2.3.1.16
   3-oxodecanoyl-CoA + CoA -> acetyl-CoA + octanoyl-CoA  (peroxisome)
   Genes: POT1 [A0A3F2Y7V7_DEKBR]

13. peroxisomal acyl-CoA thioesterase (r_0850), EC 3.1.2.2
   H2O + octanoyl-CoA -> CoA + H+ + octanoate  (peroxisome)
   Genes: TES1 [A0A3F2Y3J1_DEKBR]

14. acyl-CoA oxidase (octanoyl-CoA) (r_2238), EC 1.3.3.6
   octanoyl-CoA + oxygen -> hydrogen peroxide + trans-oct-2-enoyl-CoA  (peroxisome)
   Genes: POX1 [A0A3F2XZM1_DEKBR]

15. acetyl-CoA C-acyltransferase (decanoyl-CoA) (r_0107), EC 2.3.1.16
   3-oxolauroyl-CoA + CoA -> acetyl-CoA + decanoyl-CoA  (peroxisome)
   Genes: POT1 [A0A3F2Y7V7_DEKBR]

16. acyl-CoA oxidase (decanoyl-CoA) (r_0120), EC 1.3.3.6
   decanoyl-CoA + oxygen -> hydrogen peroxide + trans-dec-2-enoyl-CoA  (peroxisome)
   Genes: POX1 [A0A3F2XZM1_DEKBR]

17. peroxisomal acyl-CoA thioesterase (r_0844), EC 3.1.2.2
   decanoyl-CoA + H2O -> CoA + decanoate + H+  (peroxisome)
   Genes: TES1 [A0A3F2Y3J1_DEKBR]

18. acyl-CoA oxidase (hexacosanoyl-CoA) (r_0122), EC 1.3.3.6
   hexacosanoyl-CoA + oxygen -> hydrogen peroxide + trans-hexacos-2-enoyl-CoA  (peroxisome)
   Genes: POX1 [A0A3F2XZM1_DEKBR]

19. 3-oxoacyl-ACP reductase (3-hydroxybutanoyl-ACP) (r_2145), EC 1.1.1.100
   H+ + NADPH + acetoacetyl-ACP -> NADP(+) + 3-hydroxybutanoyl-ACP  (mitochondrion)
   Genes: OAR1 [A0A3F2Y763_DEKBR]

20. 3-oxoacyl-ACP reductase (3-hydroxyhexanoyl-ACP) (r_2146), EC 1.1.1.100
   H+ + NADPH + 3-oxo-hexanoyl-ACP -> NADP(+) + 3-hydroxyhexanoyl-ACP  (mitochondrion)
   Genes: OAR1 [A0A3F2Y763_DEKBR]

21. 3-oxoacyl-ACP reductase (3-hydroxyoctanoyl-ACP) (r_2147), EC 1.1.1.100
   H+ + NADPH + 3-oxo-octanoyl-ACP -> NADP(+) + 3-hydroxyoctanoyl-ACP  (mitochondrion)
   Genes: OAR1 [A0A3F2Y763_DEKBR]

22. B-hydroxyacyl-CoA dehydratase (trans-tetradec-2-enoyl-CoA) (r_2168), EC 4.2.1.134
   (S)-3-hydroxytetradecanoyl-CoA <-> H2O + trans-tetradec-2-enoyl-CoA  (endoplasmic reticulum membrane)
   Genes: PHS1 [A0A3F2XYD2_DEKBR]

23. trans-2-enoyl-CoA reductase (n-C14:0CoA) (r_2175), EC 1.3.1.93
   H+ + NADPH + trans-tetradec-2-enoyl-CoA -> myristoyl-CoA + NADP(+)  (endoplasmic reticulum membrane)
   Genes: TSC13 [A0A3F2Y3T6_DEKBR]

24. B-hydroxyacyl-CoA dehydratase (trans-hexadec-2-enoyl-CoA) (r_2169), EC 4.2.1.134
   (S)-3-hydroxypalmitoyl-CoA <-> H2O + trans-hexadec-2-enoyl-CoA  (endoplasmic reticulum membrane)
   Genes: PHS1 [A0A3F2XYD2_DEKBR]

25. trans-2-enoyl-CoA reductase (n-C16:0CoA) (r_2176), EC 1.3.1.93
   H+ + NADPH + trans-hexadec-2-enoyl-CoA -> palmitoyl-CoA + NADP(+)  (endoplasmic reticulum membrane)
   Genes: TSC13 [A0A3F2Y3T6_DEKBR]

26. elongase II (3-oxooctadecanoyl-CoA) (r_2156), EC 2.3.1.199
   malonyl-CoA + H+ + palmitoyl-CoA -> CO2 + CoA + 3-oxooctadecanoyl-CoA  (endoplasmic reticulum membrane)
   Genes: ELO2 [A0A3F2XYM5_DEKBR]

27. palmitoyl-CoA desaturase (n-C16:0CoA -> n-C16:1CoA), ER membrane (r_2182), EC 1.14.19.1
   H+ + palmitoyl-CoA + oxygen + NADH -> 2 H2O + palmitoleoyl-CoA(4-) + NAD  (endoplasmic reticulum membrane)
   Genes: OLE1 [A0A3F2Y5I6_DEKBR]

28. B-hydroxyacyl-CoA dehydratase (trans-octadec-2-enoyl-CoA) (r_2170), EC 4.2.1.134
   3-hydroxyoctadecanoyl-CoA <-> H2O + trans-octadec-2-enoyl-CoA  (endoplasmic reticulum membrane)
   Genes: PHS1 [A0A3F2XYD2_DEKBR]

29. trans-2-enoyl-CoA reductase (n-C18:0CoA) (r_2177), EC 1.3.1.93
   H+ + NADPH + trans-octadec-2-enoyl-CoA -> stearoyl-CoA + NADP(+)  (endoplasmic reticulum membrane)
   Genes: TSC13 [A0A3F2Y3T6_DEKBR]

30. elongase II or III (3-oxoicosanoyl-CoA) (r_2157), EC 2.3.1.199
   malonyl-CoA + H+ + stearoyl-CoA -> CO2 + CoA + 3-oxoicosanoyl-CoA  (endoplasmic reticulum membrane)
   Genes: ELO2 [A0A3F2XYM5_DEKBR] or ELO3 [A0A3F2XZ99_DEKBR]

31. stearoyl-CoA desaturase (n-C18:0CoA -> n-C18:1CoA), ER membrane (r_2183), EC 1.14.19.1
   H+ + stearoyl-CoA + oxygen + NADH -> 2 H2O + NAD + oleoyl-CoA  (endoplasmic reticulum membrane)
   Genes: OLE1 [A0A3F2Y5I6_DEKBR]

32. B-hydroxyacyl-CoA dehydratase (trans-icos-2-enoyl-CoA) (r_2171), EC 4.2.1.134
   3-hydroxyicosanoyl-CoA <-> H2O + trans-icos-2-enoyl-CoA  (endoplasmic reticulum membrane)
   Genes: PHS1 [A0A3F2XYD2_DEKBR]

33. trans-2-enoyl-CoA reductase (n-C20:0CoA) (r_2178), EC 1.3.1.93
   H+ + NADPH + trans-icos-2-enoyl-CoA -> icosanoyl-CoA + NADP(+)  (endoplasmic reticulum membrane)
   Genes: TSC13 [A0A3F2Y3T6_DEKBR]

34. elongase II or III (3-oxodocosanoyl-CoA) (r_2158), EC 2.3.1.199
   malonyl-CoA + H+ + icosanoyl-CoA -> CO2 + CoA + 3-oxodocosanoyl-CoA  (endoplasmic reticulum membrane)
   Genes: ELO2 [A0A3F2XYM5_DEKBR] or ELO3 [A0A3F2XZ99_DEKBR]

35. B-hydroxyacyl-CoA dehydratase (trans-docos-2-enoyl-CoA) (r_2172), EC 4.2.1.134
   3-hydroxydocosanoyl-CoA <-> H2O + trans-docos-2-enoyl-CoA  (endoplasmic reticulum membrane)
   Genes: PHS1 [A0A3F2XYD2_DEKBR]

36. trans-2-enoyl-CoA reductase (n-C22:0CoA) (r_2179), EC 1.3.1.93
   H+ + NADPH + trans-docos-2-enoyl-CoA -> docosanoyl-CoA + NADP(+)  (endoplasmic reticulum membrane)
   Genes: TSC13 [A0A3F2Y3T6_DEKBR]

37. elongase II or III (3-oxotetracosanoyl-CoA) (r_2159), EC 2.3.1.199
   malonyl-CoA + H+ + docosanoyl-CoA -> CO2 + CoA + 3-oxotetracosanoyl-CoA  (endoplasmic reticulum membrane)
   Genes: ELO2 [A0A3F2XYM5_DEKBR] or ELO3 [A0A3F2XZ99_DEKBR]

38. B-hydroxyacyl-CoA dehydratase (trans-tetracos-2-enoyl-CoA) (r_2173), EC 4.2.1.134
   3-hydroxytetracosanoyl-CoA <-> H2O + trans-tetracos-2-enoyl-CoA  (endoplasmic reticulum membrane)
   Genes: PHS1 [A0A3F2XYD2_DEKBR]

39. trans-2-enoyl-CoA reductase (n-C24:0CoA) (r_2180), EC 1.3.1.93
   H+ + NADPH + trans-tetracos-2-enoyl-CoA -> tetracosanoyl-CoA + NADP(+)  (endoplasmic reticulum membrane)
   Genes: TSC13 [A0A3F2Y3T6_DEKBR]

40. elongase III (3-oxohexacosanoyl-CoA) (r_2160), EC 2.3.1.199
   malonyl-CoA + H+ + tetracosanoyl-CoA -> CO2 + CoA + 3-oxohexacosanoyl-CoA  (endoplasmic reticulum membrane)
   Genes: ELO3 [A0A3F2XZ99_DEKBR]

41. B-hydroxyacyl-CoA dehydratase (trans-hexacos-2-enoyl-CoA) (r_2174), EC 4.2.1.134
   (S)-3-hydroxyhexacosanoyl-CoA <-> H2O + trans-hexacos-2-enoyl-CoA  (endoplasmic reticulum membrane)
   Genes: PHS1 [A0A3F2XYD2_DEKBR]

42. trans-2-enoyl-CoA reductase (n-C26:0CoA) (r_2181), EC 1.3.1.93
   H+ + NADPH + trans-hexacos-2-enoyl-CoA -> NADP(+) + hexacosanoyl-CoA  (endoplasmic reticulum membrane)
   Genes: TSC13 [A0A3F2Y3T6_DEKBR]

43. peroxisomal acyl-CoA thioesterase (16:1) (r_2234), EC 3.1.2.2
   H2O + palmitoleoyl-CoA(4-) -> CoA + H+ + palmitoleate  (peroxisome)
   Genes: TES1 [A0A3F2Y3J1_DEKBR]

44. peroxisomal acyl-CoA thioesterase (18:1) (r_2235), EC 3.1.2.2
   H2O + oleoyl-CoA -> CoA + H+ + oleate  (peroxisome)
   Genes: TES1 [A0A3F2Y3J1_DEKBR]

45. acyl-CoA oxidase (palmitoleoyl-CoA) (r_2242), EC 1.3.3.6
   oxygen + palmitoleoyl-CoA(4-) -> hydrogen peroxide + trans-2,cis-9-hexadecadienoyl-CoA  (peroxisome)
   Genes: POX1 [A0A3F2XZM1_DEKBR]

46. acyl-CoA oxidase (oleoyl-CoA) (r_2245), EC 1.3.3.6
   oleoyl-CoA + oxygen -> hydrogen peroxide + trans-2,cis-9-octadecadienoyl-CoA  (peroxisome)
   Genes: POX1 [A0A3F2XZM1_DEKBR]

47. acetyl-CoA C-acyltransferase (acetyl-CoA) (r_2283), EC 2.3.1.16
   CoA + acetoacetyl-CoA -> 2 acetyl-CoA  (peroxisome)
   Genes: POT1 [A0A3F2Y7V7_DEKBR]

48. acetyl-CoA C-acyltransferase (butanoyl-CoA) (r_2284), EC 2.3.1.16
   CoA + 3-oxohexanoyl-CoA -> acetyl-CoA + butanoyl-CoA  (peroxisome)
   Genes: POT1 [A0A3F2Y7V7_DEKBR]

49. peroxisomal acyl-CoA thioesterase (4:0) (r_2232), EC 3.1.2.2
   H2O + butanoyl-CoA -> CoA + H+ + butyrate  (peroxisome)
   Genes: TES1 [A0A3F2Y3J1_DEKBR]

50. acyl-CoA oxidase (butanoyl-CoA) (r_2236), EC 1.3.3.6
   oxygen + butanoyl-CoA -> hydrogen peroxide + but-2-enoyl-CoA  (peroxisome)
   Genes: POX1 [A0A3F2XZM1_DEKBR]

51. acetyl-CoA C-acyltransferase (hexanoyl-CoA) (r_2285), EC 2.3.1.16
   CoA + 3-oxooctanoyl-CoA -> acetyl-CoA + hexanoyl-CoA  (peroxisome)
   Genes: POT1 [A0A3F2Y7V7_DEKBR]

52. peroxisomal acyl-CoA thioesterase (6:0) (r_2233), EC 3.1.2.2
   H2O + hexanoyl-CoA -> CoA + H+ + hexanoate  (peroxisome)
   Genes: TES1 [A0A3F2Y3J1_DEKBR]

53. acyl-CoA oxidase (hexanoyl-CoA) (r_2237), EC 1.3.3.6
   oxygen + hexanoyl-CoA -> hydrogen peroxide + trans-hex-2-enoyl-CoA  (peroxisome)
   Genes: POX1 [A0A3F2XZM1_DEKBR]

54. acetyl-CoA C-acyltransferase (stearoyl-CoA) (r_2286), EC 2.3.1.16
   CoA + 3-oxoicosanoyl-CoA -> acetyl-CoA + stearoyl-CoA  (peroxisome)
   Genes: POT1 [A0A3F2Y7V7_DEKBR]

55. acyl-CoA oxidase (octadecanoyl-CoA) (r_0124), EC 1.3.3.6
   oxygen + stearoyl-CoA -> hydrogen peroxide + trans-octadec-2-enoyl-CoA  (peroxisome)
   Genes: POX1 [A0A3F2XZM1_DEKBR]

56. peroxisomal acyl-CoA thioesterase (r_0849), EC 3.1.2.2
   H2O + stearoyl-CoA -> CoA + H+ + stearate  (peroxisome)
   Genes: TES1 [A0A3F2Y3J1_DEKBR]

57. acetyl-CoA C-acyltransferase (icosanoyl-CoA) (r_2287), EC 2.3.1.16
   CoA + 3-oxodocosanoyl-CoA -> acetyl-CoA + icosanoyl-CoA  (peroxisome)
   Genes: POT1 [A0A3F2Y7V7_DEKBR]

58. acyl-CoA oxidase (icosanoyl-CoA) (r_2239), EC 1.3.3.6
   oxygen + icosanoyl-CoA -> hydrogen peroxide + trans-icos-2-enoyl-CoA  (peroxisome)
   Genes: POX1 [A0A3F2XZM1_DEKBR]

59. acetyl-CoA C-acyltransferase (docosanoyl-CoA) (r_2288), EC 2.3.1.16
   CoA + 3-oxotetracosanoyl-CoA -> acetyl-CoA + docosanoyl-CoA  (peroxisome)
   Genes: POT1 [A0A3F2Y7V7_DEKBR]

60. acyl-CoA oxidase (docosanoyl-CoA) (r_2240), EC 1.3.3.6
   oxygen + docosanoyl-CoA -> hydrogen peroxide + trans-docos-2-enoyl-CoA  (peroxisome)
   Genes: POX1 [A0A3F2XZM1_DEKBR]

61. acetyl-CoA C-acyltransferase (cis-tetradec-7-enoyl-CoA) (r_2289), EC 2.3.1.16
   CoA + 3-oxo-cis-hexadec-9-enoyl-CoA -> acetyl-CoA + cis-tetradec-7-enoyl-CoA  (peroxisome)
   Genes: POT1 [A0A3F2Y7V7_DEKBR]

62. acyl-CoA oxidase (cis-tetradec-7-enoyl-CoA) (r_2243), EC 1.3.3.6
   oxygen + cis-tetradec-7-enoyl-CoA -> hydrogen peroxide + trans-2,cis-7-tetradecadienoyl-CoA  (peroxisome)
   Genes: POX1 [A0A3F2XZM1_DEKBR]

63. acetyl-CoA C-acyltransferase (cis-dodec-5-enoyl-CoA) (r_2290), EC 2.3.1.16
   CoA + 3-oxo-cis-tetradec-7-enoyl-CoA -> acetyl-CoA + cis-dodec-5-enoyl-CoA  (peroxisome)
   Genes: POT1 [A0A3F2Y7V7_DEKBR]

64. acyl-CoA oxidase (cis-dodec-5-enoyl-CoA) (r_2244), EC 1.3.3.6
   oxygen + cis-dodec-5-enoyl-CoA -> hydrogen peroxide + trans-2,cis-5-dodecadienoyl-CoA  (peroxisome)
   Genes: POX1 [A0A3F2XZM1_DEKBR]

65. acetyl-CoA C-acyltransferase (cis-dec-3-enoyl-CoA) (r_2291), EC 2.3.1.16
   CoA + 3-oxo-cis-dodec-5-enoyl-CoA -> acetyl-CoA + cis-dec-3-enoyl-CoA  (peroxisome)
   Genes: POT1 [A0A3F2Y7V7_DEKBR]

66. acetyl-CoA C-acyltransferase (cis-hexadec-7-enoyl-CoA) (r_2292), EC 2.3.1.16
   CoA + 3-oxo-cis-octadec-9-enoyl-CoA -> acetyl-CoA + cis-hexadec-7-enoyl-CoA  (peroxisome)
   Genes: POT1 [A0A3F2Y7V7_DEKBR]

67. acyl-CoA oxidase (cis-hexadec-7-enoyl-CoA) (r_2246), EC 1.3.3.6
   oxygen + cis-hexadec-7-enoyl-CoA -> hydrogen peroxide + trans-2,cis-7-hexadecadienoyl-CoA  (peroxisome)
   Genes: POX1 [A0A3F2XZM1_DEKBR]

68. acetyl-CoA C-acyltransferase (cis-tetradec-5-enoyl-CoA) (r_2293), EC 2.3.1.16
   CoA + 3-oxo-cis-hexadec-7-enoyl-CoA -> acetyl-CoA + cis-tetradec-5-enoyl-CoA  (peroxisome)
   Genes: POT1 [A0A3F2Y7V7_DEKBR]

69. acyl-CoA oxidase (cis-tetradec-5-enoyl-CoA) (r_2247), EC 1.3.3.6
   oxygen + cis-tetradec-5-enoyl-CoA -> hydrogen peroxide + trans-2,cis-5-tetradecadienoyl-CoA  (peroxisome)
   Genes: POX1 [A0A3F2XZM1_DEKBR]

70. acetyl-CoA C-acyltransferase (cis-dodec-3-enoyl-CoA) (r_2294), EC 2.3.1.16
   CoA + 3-oxo-cis-tetradec-5-enoyl-CoA -> acetyl-CoA + cis-dodec-3-enoyl-CoA  (peroxisome)
   Genes: POT1 [A0A3F2Y7V7_DEKBR]